Organism: Mus musculus
Source: Rat Genome Database disease ontology annotations
Evidence codes: ISO sequence orthology

Genes annotated directly (1):
- Plat (plasminogen activator, tissue): ISO PMID:25676919 | treatment, ISO PMID:25325345

Disease: Acute Traumatic Coagulopathy
A disorder characterized by procoagulant substances entering the general circulation causing a systemic thrombotic process. The activation of the clotting mechanism arises from physical trauma.
Identifier: DOID:9002314
Synonyms: ACOTS; acute coagulopathy of trauma-shock; ATC; Coagulopathy of trauma; COT; trauma-induced coagulopathy
Parent terms: is a disseminated intravascular coagulation
